A KEGG organism pathway
Organism: Halomonas huangheensis (Prokaryotes > Bacteria > other Gammaproteobacteria > Halomonas)
Genes are placed on KEGG's reference pathway by orthology. The organism may not use every step.

[Reactions]
* L-Formylkynurenine => L-Kynurenine. L-Formylkynurenine + H2O <=> Formate + L-Kynurenine (R01959, EC 3.5.1.9). Catalysed by arylformamidase: AR456_14640.
* 3-Hydroxy-L-kynurenine => 3-Hydroxyanthranilate. 3-Hydroxy-L-kynurenine + H2O <=> 3-Hydroxyanthranilate + L-Alanine (R02668, EC 3.7.1.3). Catalysed by kynureninase: AR456_14645.
* 3-Hydroxyanthranilate => Cinnavalininate. 2 3-Hydroxyanthranilate + 4 Oxygen <=> Cinnavalininate + 2 Superoxide + 2 Hydrogen peroxide + 2 H+ (R02670, EC 1.11.1.21, 1.11.1.6). Catalysed by catalase: katE (AR456_13300); catalase-peroxidase: AR456_10070.
* Indole-3-acetaldehyde => Indole-3-acetate. Indole-3-acetaldehyde + NAD+ + H2O <=> Indole-3-acetate + NADH + H+ (R02678, EC 1.2.1.3). Catalysed by aldehyde dehydrogenase (NAD+): AR456_16045, AR456_12545.
* (Indol-3-yl)acetamide => Indole-3-acetate. (Indol-3-yl)acetamide + H2O <=> Indole-3-acetate + Ammonia (R03096, EC 3.5.1.4). Catalysed by amidase: AR456_17105.
* L-Formylkynurenine => Formylanthranilate. L-Formylkynurenine + H2O <=> Formylanthranilate + L-Alanine (R03936, EC 3.7.1.3). Catalysed by kynureninase: AR456_14645.
* Formylanthranilate => Anthranilate. Formylanthranilate + H2O <=> Formate + Anthranilate (R00988, EC 3.5.1.9). Catalysed by arylformamidase: AR456_14640.
* L-Kynurenine => Anthranilate. L-Kynurenine + H2O <=> Anthranilate + L-Alanine (R00987, EC 3.7.1.3). Catalysed by kynureninase: AR456_14645.
* 2-Oxoadipate => Glutaryl-CoA. 2-Oxoadipate + CoA + NAD+ <=> Glutaryl-CoA + CO2 + NADH + H+ (R01933, EC 1.2.1.-). Catalysed by dihydrolipoyl dehydrogenase: AR456_05770; 2-oxoglutarate dehydrogenase E2 component (dihydrolipoamide succinyltransferase): AR456_05765.
* Glutaryl-CoA => Crotonoyl-CoA. Glutaryl-CoA + Electron-transferring flavoprotein <=> Crotonoyl-CoA + Reduced electron-transferring flavoprotein + CO2 (R02488, EC 1.3.8.6). Catalysed by glutaryl-CoA dehydrogenase: AR456_11120.
* Crotonoyl-CoA => (S)-3-Hydroxybutanoyl-CoA. (S)-3-Hydroxybutanoyl-CoA <=> Crotonoyl-CoA + H2O (R03026, EC 4.2.1.17). Catalysed by 3-hydroxyacyl-CoA dehydrogenase / enoyl-CoA hydratase / 3-hydroxybutyryl-CoA epimerase / enoyl-CoA isomerase: fadB (AR456_05670).
* (S)-3-Hydroxybutanoyl-CoA => Acetoacetyl-CoA. (S)-3-Hydroxybutanoyl-CoA + NAD+ <=> Acetoacetyl-CoA + NADH + H+ (R01975, EC 1.1.1.35). Catalysed by 3-hydroxyacyl-CoA dehydrogenase / enoyl-CoA hydratase / 3-hydroxybutyryl-CoA epimerase / enoyl-CoA isomerase: fadB.
* Acetoacetyl-CoA => Acetyl-CoA. 2 Acetyl-CoA <=> CoA + Acetoacetyl-CoA (R00238, EC 2.3.1.9). Catalysed by acetyl-CoA C-acetyltransferase: AR456_00370, AR456_07215, AR456_01340.
* 5-Hydroxy-N-formylkynurenine => 5-Hydroxykynurenine. 5-Hydroxy-N-formylkynurenine + H2O <=> 5-Hydroxykynurenine + Formate (R04911, EC 3.5.1.9). Catalysed by arylformamidase: AR456_14640.
* 5-Hydroxyindoleacetaldehyde => 5-Hydroxyindoleacetate. 5-Hydroxyindoleacetaldehyde + NAD+ + H2O <=> 5-Hydroxyindoleacetate + H+ + NADH (R04903, EC 1.2.1.3). Catalysed by aldehyde dehydrogenase (NAD+): AR456_16045, AR456_12545.

The pathway described above: Tryptophan metabolism - Halomonas huangheensis
KEGG pathway hhu00380
Class: Metabolism > Amino acid metabolism
